Heme O biosynthesis in Corynebacterium oculi

Class: Porphyrin-containing compound metabolism. Proteins placed by automatic annotation (unreviewed entries).

Sub-pathway: heme O from protoheme
Step 1 of 1: heme o synthase (EC 2.5.1.141). Genes: ctaB (Cocul_00685, A0A0Q0YG59)
  heme b + (2E,6E)-farnesyl diphosphate + H2O = Fe(II)-heme o + diphosphate [RHEA:28070]
